A KEGG organism pathway
Organism: Streptomyces tendae (Prokaryotes > Bacteria > Actinomycetota > Streptomyces)
The steps and any description are KEGG's general ones. This genome's genes are matched to them by orthology.
Only part of this genome's gene assignments is listed here.

## Reactions
- Homogentisate => 4-Maleylacetoacetate. Homogentisate + Oxygen <=> 4-Maleylacetoacetate (R02519, EC 1.13.11.5). Catalysed by homogentisate 1,2-dioxygenase: hmgA (F3L20_09265).
- 4-Fumarylacetoacetate => Fumarate + Acetoacetate. Acetoacetate + Fumarate <=> 4-Fumarylacetoacetate + H2O (R01364, EC 3.7.1.2). Catalysed by fumarylacetoacetase: fahA (F3L20_02930).
- Phenylacetonitrile => Phenylacetic acid. Phenylacetonitrile + 2 H2O <=> Phenylacetic acid + Ammonia (R07855, EC 3.5.5.1). Catalysed by nitrilase: F3L20_33360.

Name of this pathway: Styrene degradation - Streptomyces tendae
KEGG pathway stee00643
Class: Metabolism > Xenobiotics biodegradation and metabolism
